A KEGG organism pathway
Organism: Legionella sainthelensi (Prokaryotes > Bacteria > other Gammaproteobacteria > Legionella)
Projected from a reference pathway through KEGG orthologs, so not all of it need apply to this organism.

## Reaction sequence 1 (genes listed for only part of it)
Step 1: Dimethylallyl diphosphate + Isopentenyl diphosphate => Geranyl diphosphate. Dimethylallyl diphosphate + Isopentenyl diphosphate <=> Diphosphate + Geranyl diphosphate (R01658, EC 2.5.1.1). Catalysed by farnesyl diphosphate synthase: CAB17_07040.
Step 2: Geranyl diphosphate + Isopentenyl diphosphate => trans,trans-Farnesyl diphosphate. Geranyl diphosphate + Isopentenyl diphosphate <=> Diphosphate + trans,trans-Farnesyl diphosphate (R02003, EC 2.5.1.10). Catalysed by farnesyl diphosphate synthase: CAB17_07040.
Step 3: trans,trans-Farnesyl diphosphate + Isopentenyl diphosphate => Geranylgeranyl diphosphate. Reaction R02061. No gene is listed for this step.

## Reaction sequence 2 (genes listed for only part of it)
Step 1: Acetyl-CoA <=> Acetoacetyl-CoA. 2 Acetyl-CoA <=> CoA + Acetoacetyl-CoA (R00238, EC 2.3.1.9). Catalysed by acetyl-CoA C-acetyltransferase: CAB17_09600, CAB17_13050.
Step 2: Acetoacetyl-CoA + Acetyl-CoA => (S)-3-Hydroxy-3-methylglutaryl-CoA. Reaction R01978. No gene is listed for this step.
Step 3: (S)-3-Hydroxy-3-methylglutaryl-CoA => (R)-Mevalonate. Reaction R02082. No gene is listed for this step.
Step 4: (R)-Mevalonate => (R)-5-Phosphomevalonate. ATP + (R)-Mevalonate <=> ADP + (R)-5-Phosphomevalonate (R02245, EC 2.7.1.36). Catalysed by mevalonate kinase: CAB17_15805.
Step 5: (R)-5-Phosphomevalonate => (R)-5-Diphosphomevalonate. Reaction R03245. No gene is listed for this step.
Step 6: (R)-5-Diphosphomevalonate => Isopentenyl diphosphate. ATP + (R)-5-Diphosphomevalonate <=> ADP + Orthophosphate + Isopentenyl diphosphate + CO2 (R01121, EC 4.1.1.33). Catalysed by diphosphomevalonate decarboxylase: CAB17_15810.
Step 7: Isopentenyl diphosphate <=> Dimethylallyl diphosphate (R01123, EC 5.3.3.2). Catalysed by isopentenyl-diphosphate Delta-isomerase: CAB17_05260.

## Further reactions
- (S)-3-Hydroxy-3-methylglutaryl-CoA <=> (R)-Mevalonate. (R)-Mevalonate + CoA + 2 NAD+ <=> (S)-3-Hydroxy-3-methylglutaryl-CoA + 2 NADH + 2 H+ (R02081, EC 1.1.1.88). Catalysed by hydroxymethylglutaryl-CoA reductase: CAB17_15850.
- trans-Anhydromevalonate 5-phosphate => Isopentenyl phosphate. trans-Anhydromevalonate 5-phosphate <=> Isopentenyl phosphate + CO2 (R12895, EC 4.1.1.126). Catalysed by flavin prenyltransferase: CAB17_02130, CAB17_14440.
- trans,trans-Farnesyl diphosphate => di-trans,poly-cis-Undecaprenyl diphosphate. trans,trans-Farnesyl diphosphate + 8 Isopentenyl diphosphate <=> di-trans,poly-cis-Undecaprenyl diphosphate + 8 Diphosphate (R06447, EC 2.5.1.31). Catalysed by undecaprenyl diphosphate synthase: CAB17_00265.
- trans,trans-Farnesyl diphosphate => all-trans-Octaprenyl diphosphate. trans,trans-Farnesyl diphosphate + 5 Isopentenyl diphosphate <=> all-trans-Octaprenyl diphosphate + 5 Diphosphate (R09248, EC 2.5.1.90). Catalysed by octaprenyl-diphosphate synthase: CAB17_00060, CAB17_03540.

The pathway described above: Terpenoid backbone biosynthesis - Legionella sainthelensi
KEGG pathway lsh00900
Class: Metabolism > Metabolism of terpenoids and polyketides

Terpenoids, also known as isoprenoids, are a large class of natural products consisting of isoprene (C5) units. There are two biosynthetic pathways, the mevalonate pathway and the non-mevalonate pathway or the MEP/DOXP pathway, for the terpenoid building blocks: isopentenyl diphosphate (IPP) and dimethylallyl diphosphate (DMAPP). The action of prenyltransferases then generates higher-order building blocks: geranyl diphosphate (GPP), farsenyl diphosphate (FPP), and geranylgeranyl diphosphate (GGPP), which are the precursors of monoterpenoids (C10), sesquiterpenoids (C15), and diterpenoids (C20), respectively. Condensation of these building blocks gives rise to the precursors of sterols (C30) and carotenoids (C40). The MEP/DOXP pathway is absent in higher animals and fungi, but in green plants the MEP/DOXP and mevalonate pathways co-exist in separate cellular compartments. The MEP/DOXP pathway, operating in the plastids, is responsible for the formation of essential oil monoterpenes and linalyl acetate, some sesquiterpenes, diterpenes, and carotenoids and phytol. The mevalonate pathway, operating in the cytosol, gives rise to triterpenes, sterols, and most sesquiterpenes.

## Modules complete in this genome
- C10-C20 isoprenoid biosynthesis, bacteria (M00364)
